L-methionine biosynthesis via salvage pathway in Hydrocarboniphaga daqingensis

Class: Amino-acid biosynthesis. Proteins placed by automatic annotation (unreviewed entries).

Sub-pathway: L-methionine from S-methyl-5-thio-alpha-D-ribose 1-phosphate
Step 1 of 6: S-methyl-5-thioribose-1-phosphate isomerase (EC 5.3.1.23). Genes: mtnA (SAMN04488068_2367, A0A1M5PXI0)
  5-(methylsulfanyl)-alpha-D-ribose 1-phosphate = 5-(methylsulfanyl)-D-ribulose 1-phosphate [RHEA:19989]
  5-deoxy-alpha-D-ribose 1-phosphate = 5-deoxy-D-ribulose 1-phosphate [RHEA:61296]
Step 2 of 6: methylthioribulose 1-phosphate dehydratase (EC 4.2.1.109). Genes: mtnB (SAMN04488068_1381, A0A1M5MPS3)
  5-(methylsulfanyl)-D-ribulose 1-phosphate = 5-methylsulfanyl-2,3-dioxopentyl phosphate + H2O [RHEA:15549]
Step 3 of 6: acireductone synthase (EC 3.1.3.77). Genes: mtnC (SAMN04488068_1379, A0A1M5MPM9)
  5-methylsulfanyl-2,3-dioxopentyl phosphate + H2O = 1,2-dihydroxy-5-(methylsulfanyl)pent-1-en-3-one + phosphate [RHEA:21700]
Step 5 of 6: acireductone dioxygenase (Ni(2+)-requiring) (EC 1.13.11.53); acireductone dioxygenase (Fe(2+)-requiring) (EC 1.13.11.54). Genes: mtnD (SAMN04488068_1380, A0A1M5MP82)
  1,2-dihydroxy-5-(methylsulfanyl)pent-1-en-3-one + O2 = 3-(methylsulfanyl)propanoate + CO + formate + 2 H(+) [RHEA:14161]
  1,2-dihydroxy-5-(methylsulfanyl)pent-1-en-3-one + O2 = 4-methylsulfanyl-2-oxobutanoate + formate + 2 H(+) [RHEA:24504]

Not placed at a step:
Other members. Genes: SAMN04488068_2633 (A0A1M5QIH8)
